# Homologous recombination - Brevundimonas albigilva
KEGG pathway balb03440
Organism: Brevundimonas albigilva (Prokaryotes > Bacteria > Alphaproteobacteria > Brevundimonas)
The steps and any description are KEGG's general ones. This genome's genes are matched to them by orthology.
Class: Genetic Information Processing > Replication and repair

Homologous recombination (HR) is essential for the accurate repair of DNA double-strand breaks (DSBs), potentially lethal lesions. HR takes place in the late S-G2 phase of the cell cycle and involves the generation of a single-stranded region of DNA, followed by strand invasion, formation of a Holliday junction, DNA synthesis using the intact strand as a template, branch migration and resolution. It is investigated that RecA/Rad51 family proteins play a central role. The breast cancer susceptibility protein Brca2 and the RecQ helicase BLM (Bloom syndrome mutated) are tumor suppressors that maintain genome integrity, at least in part, through HR.

Genes:
- recJ (M8231_07190): single-stranded-DNA-specific exonuclease RecJ [K07462; EC 3.1.-.-]
- ssb (M8231_02535): single-stranded DNA-binding protein [K03111]
- recF (M8231_01835): DNA replication/repair protein RecF [K03629]
- recO (M8231_07550): DNA repair protein RecO [K03584]
- recR (M8231_01560): recombination mediator RecR [K06187]
- recA (M8231_10830): recombinase RecA [K03553]
- polA (M8231_00225): DNA polymerase I [K02335; EC 2.7.7.7]
- ruvA (M8231_14265): Holliday junction branch migration protein RuvA [K03550]
- ruvB (M8231_14260): Holliday junction branch migration DNA helicase RuvB [K03551; EC 5.6.2.4]
- recG (M8231_07945): ATP-dependent DNA helicase RecG [K03655; EC 5.6.2.4]
- dnaE (M8231_06950): DNA polymerase III subunit alpha [K02337; EC 2.7.7.7]
- dnaN (M8231_01825): DNA polymerase III subunit beta [K02338; EC 2.7.7.7]
- M8231_01545: DNA polymerase III subunit gamma/tau [K02343; EC 2.7.7.7]
- holA (M8231_15120): DNA polymerase III subunit delta [K02340; EC 2.7.7.7]
- M8231_08850: DNA polymerase III subunit delta' [K02341; EC 2.7.7.7]
- dnaQ (M8231_15035): DNA polymerase III subunit epsilon [K02342; EC 2.7.7.7]
- M8231_11095: DNA polymerase III subunit chi [K02339; EC 2.7.7.7]
- M8231_00965: primosomal protein N' [K04066; EC 5.6.2.4]
